L-isoleucine biosynthesis in Paenibacillus baekrokdamisoli

Class: Amino-acid biosynthesis. Proteins placed by automatic annotation (unreviewed entries).

Sub-pathway: 2-oxobutanoate from L-threonine
Step 1 of 1: threonine ammonia-lyase (EC 4.3.1.19). Genes: ilvA (Back11_40950, A0A3G9IVB8)
  L-threonine = 2-oxobutanoate + NH4(+) [RHEA:22108]

Sub-pathway: 2-oxobutanoate from pyruvate
Step 1 of 3: (R)-citramalate synthase (EC 2.3.3.21). Genes: Back11_06730 (A0A3G9J6D8)
  pyruvate + acetyl-CoA + H2O = (3R)-citramalate + CoA + H(+) [RHEA:19045]

Sub-pathway: L-isoleucine from 2-oxobutanoate
Step 1 of 4: acetolactate synthase (EC 2.2.1.6). Genes: alsS (Back11_61720, A0A3G9J0V5), ilvH (Back11_61730, A0A3G9JKY6)
  2 pyruvate + H(+) = (2S)-2-acetolactate + CO2 [RHEA:25249]
Step 2 of 4: ketol-acid reductoisomerase (NADP(+)) (EC 1.1.1.86); ketol-acid reductoisomerase [NAD(P)(+)] (EC 1.1.1.383). Genes: ilvC2 (Back11_61740, A0A3G9JP42)
  (2R)-2,3-dihydroxy-3-methylbutanoate + NADP(+) = (2S)-2-acetolactate + NADPH + H(+) [RHEA:22068]
  (2R,3R)-2,3-dihydroxy-3-methylpentanoate + NADP(+) = (S)-2-ethyl-2-hydroxy-3-oxobutanoate + NADPH + H(+) [RHEA:13493]
Step 3 of 4: dihydroxy-acid dehydratase (EC 4.2.1.9). Genes: ilvD_3 (Back11_27740, A0A3G9JEN8)
  (2R)-2,3-dihydroxy-3-methylbutanoate = 3-methyl-2-oxobutanoate + H2O [RHEA:24809]
  (2R,3R)-2,3-dihydroxy-3-methylpentanoate = (S)-3-methyl-2-oxopentanoate + H2O [RHEA:27694]
Step 4 of 4: branched-chain-amino-acid transaminase (EC 2.6.1.42). Genes: ilvE (Back11_06170, A0A3G9IM23)
  L-isoleucine + 2-oxoglutarate = (S)-3-methyl-2-oxopentanoate + L-glutamate [RHEA:24801]
  L-valine + 2-oxoglutarate = 3-methyl-2-oxobutanoate + L-glutamate [RHEA:24813]
  L-leucine + 2-oxoglutarate = 4-methyl-2-oxopentanoate + L-glutamate [RHEA:18321]
Step 4 of 4: branched-chain-amino-acid transaminase (EC 2.6.1.42). Genes: ilvK (Back11_18420, A0A3G9INP3)
  L-valine + 2-oxoglutarate = 3-methyl-2-oxobutanoate + L-glutamate [RHEA:24813]
  L-isoleucine + 2-oxoglutarate = (S)-3-methyl-2-oxopentanoate + L-glutamate [RHEA:24801]
  L-leucine + 2-oxoglutarate = 4-methyl-2-oxopentanoate + L-glutamate [RHEA:18321]
